A KEGG organism pathway
Organism: Streptomyces goshikiensis (Prokaryotes > Bacteria > Actinomycetota > Streptomyces)
Genes are placed on KEGG's reference pathway by orthology. The organism may not use every step.

## Reactions
UDP-N-acetyl-alpha-D-glucosamine => UDP-N-acetyl-3-(1-carboxyvinyl)-D-glucosamine. Phosphoenolpyruvate + UDP-N-acetyl-alpha-D-glucosamine <=> UDP-N-acetyl-3-(1-carboxyvinyl)-D-glucosamine + Orthophosphate (R00660, EC 2.5.1.7). Catalysed by UDP-N-acetylglucosamine 1-carboxyvinyltransferase: murA (PET44_12785), PET44_24950.
UDP-N-acetyl-3-(1-carboxyvinyl)-D-glucosamine => UDP-N-acetylmuramate. UDP-N-acetylmuramate + NAD+ <=> UDP-N-acetyl-3-(1-carboxyvinyl)-D-glucosamine + NADH + H+ (R03191, EC 1.3.1.98). Catalysed by UDP-N-acetylmuramate dehydrogenase: PET44_19295.
UDP-N-acetylmuramate => UDP-N-acetylmuramoyl-L-alanine. ATP + UDP-N-acetylmuramate + L-Alanine <=> ADP + Orthophosphate + UDP-N-acetylmuramoyl-L-alanine (R03193, EC 6.3.2.8). Catalysed by UDP-N-acetylmuramate--alanine ligase: murC (PET44_25170).
UDP-N-acetylmuramoyl-L-alanine => UDP-N-acetylmuramoyl-L-alanyl-D-glutamate. ATP + UDP-N-acetylmuramoyl-L-alanine + D-Glutamate <=> ADP + Orthophosphate + UDP-N-acetylmuramoyl-L-alanyl-D-glutamate (R02783, EC 6.3.2.9). Catalysed by UDP-N-acetylmuramoylalanine--D-glutamate ligase: murD (PET44_09295).
UDP-N-acetylmuramoyl-L-alanyl-gamma-D-glutamyl-L-lysine + D-Alanyl-D-alanine => UDPMurNAc(oyl-L-Ala-D-gamma-Glu-L-Lys-D-Ala-D-Ala). ATP + UDP-N-acetylmuramoyl-L-alanyl-gamma-D-glutamyl-L-lysine + D-Alanyl-D-alanine <=> ADP + Orthophosphate + UDPMurNAc(oyl-L-Ala-D-gamma-Glu-L-Lys-D-Ala-D-Ala) (R04573, EC 6.3.2.10). Catalysed by UDP-N-acetylmuramoyl-tripeptide--D-alanyl-D-alanine ligase: murF (PET44_09305).
UDPMurNAc(oyl-L-Ala-D-gamma-Glu-L-Lys-D-Ala-D-Ala) + di-trans,poly-cis-Undecaprenyl phosphate => MurAc(oyl-L-Ala-D-gamma-Glu-L-Lys-D-Ala-D-Ala)-diphospho-undecaprenol. UDPMurNAc(oyl-L-Ala-D-gamma-Glu-L-Lys-D-Ala-D-Ala) + di-trans,poly-cis-Undecaprenyl phosphate <=> UMP + MurAc(oyl-L-Ala-D-gamma-Glu-L-Lys-D-Ala-D-Ala)-diphospho-undecaprenol (R05629, EC 2.7.8.13). Catalysed by phospho-N-acetylmuramoyl-pentapeptide-transferase: mraY (PET44_09300).
MurAc(oyl-L-Ala-D-gamma-Glu-L-Lys-D-Ala-D-Ala)-diphospho-undecaprenol => Undecaprenyl-diphospho-N-acetylmuramoyl-(N-acetylglucosamine)-L-alanyl-gamma-D-glutamyl-L-lysyl-D-alanyl-D-alanine. MurAc(oyl-L-Ala-D-gamma-Glu-L-Lys-D-Ala-D-Ala)-diphospho-undecaprenol + UDP-N-acetyl-alpha-D-glucosamine <=> Undecaprenyl-diphospho-N-acetylmuramoyl-(N-acetylglucosamine)-L-alanyl-gamma-D-glutamyl-L-lysyl-D-alanyl-D-alanine + UDP (R05662, EC 2.4.1.227). Catalysed by UDP-N-acetylglucosamine--N-acetylmuramyl-(pentapeptide) pyrophosphoryl-undecaprenol N-acetylglucosamine transferase: PET44_00995, murG (PET44_09285).
Undecaprenyl-diphospho-N-acetylmuramoyl-(N-acetylglucosamine)-L-alanyl-gamma-D-glutamyl-L-lysyl-D-alanyl-D-alanine => Undecaprenyl-diphospho-N-acetylmuramoyl-(N-acetylglucosamine)-L-alanyl-D-isoglutaminyl-L-lysyl-D-alanyl-D-alanine. ATP + Undecaprenyl-diphospho-N-acetylmuramoyl-(N-acetylglucosamine)-L-alanyl-gamma-D-glutamyl-L-lysyl-D-alanyl-D-alanine + Ammonia <=> ADP + Orthophosphate + Undecaprenyl-diphospho-N-acetylmuramoyl-(N-acetylglucosamine)-L-alanyl-D-isoglutaminyl-L-lysyl-D-alanyl-D-alanine (R05030, EC 6.3.5.13). Catalysed by lipid II isoglutaminyl synthase (glutamine-hydrolysing): PET44_27200; lipid II isoglutaminyl synthase (glutamine-hydrolysing): PET44_27205.
UDP-N-acetylmuramoyl-L-alanyl-D-glutamate => UDP-N-acetylmuramoyl-L-alanyl-gamma-D-glutamyl-meso-2,6-diaminopimelate. ATP + UDP-N-acetylmuramoyl-L-alanyl-D-glutamate + meso-2,6-Diaminoheptanedioate <=> ADP + Orthophosphate + UDP-N-acetylmuramoyl-L-alanyl-gamma-D-glutamyl-meso-2,6-diaminopimelate (R02788, EC 6.3.2.13). Catalysed by UDP-N-acetylmuramoyl-L-alanyl-D-glutamate--2,6-diaminopimelate ligase: PET44_09310.
UDP-N-acetylmuramoyl-L-alanyl-gamma-D-glutamyl-meso-2,6-diaminopimelate + D-Alanyl-D-alanine => UDP-N-acetylmuramoyl-L-alanyl-D-glutamyl-6-carboxy-L-lysyl-D-alanyl-D-alanine. ATP + UDP-N-acetylmuramoyl-L-alanyl-gamma-D-glutamyl-meso-2,6-diaminopimelate + D-Alanyl-D-alanine <=> ADP + Orthophosphate + UDP-N-acetylmuramoyl-L-alanyl-D-glutamyl-6-carboxy-L-lysyl-D-alanyl-D-alanine (R04617, EC 6.3.2.10). Catalysed by UDP-N-acetylmuramoyl-tripeptide--D-alanyl-D-alanine ligase: murF.
UDP-N-acetylmuramoyl-L-alanyl-D-glutamyl-6-carboxy-L-lysyl-D-alanyl-D-alanine + di-trans,poly-cis-Undecaprenyl phosphate => Undecaprenyl-diphospho-N-acetylmuramoyl-L-alanyl-D-glutamyl-meso-2,6-diaminopimeloyl-D-alanyl-D-alanine. UDP-N-acetylmuramoyl-L-alanyl-D-glutamyl-6-carboxy-L-lysyl-D-alanyl-D-alanine + di-trans,poly-cis-Undecaprenyl phosphate <=> UMP + Undecaprenyl-diphospho-N-acetylmuramoyl-L-alanyl-D-glutamyl-meso-2,6-diaminopimeloyl-D-alanyl-D-alanine (R05630, EC 2.7.8.13). Catalysed by phospho-N-acetylmuramoyl-pentapeptide-transferase: mraY.
Undecaprenyl-diphospho-N-acetylmuramoyl-L-alanyl-D-glutamyl-meso-2,6-diaminopimeloyl-D-alanyl-D-alanine => Undecaprenyl-diphospho-N-acetylmuramoyl-(N-acetylglucosamine)-L-alanyl-D-glutamyl-meso-2,6-diaminopimeloyl-D-alanyl-D-alanine. Undecaprenyl-diphospho-N-acetylmuramoyl-L-alanyl-D-glutamyl-meso-2,6-diaminopimeloyl-D-alanyl-D-alanine + UDP-N-acetyl-alpha-D-glucosamine <=> Undecaprenyl-diphospho-N-acetylmuramoyl-(N-acetylglucosamine)-L-alanyl-D-glutamyl-meso-2,6-diaminopimeloyl-D-alanyl-D-alanine + UDP (R05032, EC 2.4.1.227). Catalysed by UDP-N-acetylglucosamine--N-acetylmuramyl-(pentapeptide) pyrophosphoryl-undecaprenol N-acetylglucosamine transferase: PET44_00995, murG.
UDP-N-acetyl-3-(1-carboxyvinyl)-D-glucosamine => UDP-N-acetylmuramate. UDP-N-acetylmuramate + NADP+ <=> UDP-N-acetyl-3-(1-carboxyvinyl)-D-glucosamine + NADPH + H+ (R03192, EC 1.3.1.98). Catalysed by UDP-N-acetylmuramate dehydrogenase: PET44_19295.
D-Alanine <=> D-Alanyl-D-alanine. ATP + 2 D-Alanine <=> ADP + Orthophosphate + D-Alanyl-D-alanine (R01150, EC 6.3.2.4). Catalysed by D-alanine-D-alanine ligase: PET44_23325.
trans,trans-Farnesyl diphosphate => di-trans,poly-cis-Undecaprenyl diphosphate. trans,trans-Farnesyl diphosphate + 8 Isopentenyl diphosphate <=> di-trans,poly-cis-Undecaprenyl diphosphate + 8 Diphosphate (R06447, EC 2.5.1.31). Catalysed by undecaprenyl diphosphate synthase: PET44_11070.
di-trans,poly-cis-Undecaprenyl diphosphate => di-trans,poly-cis-Undecaprenyl phosphate. di-trans,poly-cis-Undecaprenyl diphosphate + H2O <=> di-trans,poly-cis-Undecaprenyl phosphate + Orthophosphate (R05627, EC 3.6.1.27). Catalysed by undecaprenyl-diphosphatase: PET44_26885; undecaprenyl-diphosphatase: PET44_15385.

## Other genes on the map
PET44_20860: transglycosylase domain-containing protein [K05366; EC 2.4.99.28, 3.4.16.4]
mrdA (PET44_11435): penicillin-binding protein 2 [K05515; EC 3.4.16.4]
PET44_09315: penicillin-binding protein 2 [K03587; EC 3.4.16.4]
PET44_16670: penicillin-binding protein 2 [K05364]
PET44_22060: penicillin-binding transpeptidase domain-containing protein [K05364]
PET44_08315: penicillin-binding protein 2 [K05364]
PET44_14095: hypothetical protein [K07258; EC 3.4.16.4]
PET44_20055: D-alanyl-D-alanine carboxypeptidase [K07258; EC 3.4.16.4]
PET44_33120: serine hydrolase [K07258; EC 3.4.16.4]
dacB (PET44_18140): D-alanyl-D-alanine carboxypeptidase/D-alanyl-D-alanine-endopeptidase [K07259; EC 3.4.16.4, 3.4.21.-]
PET44_33615: D-alanyl-D-alanine carboxypeptidase [K07259; EC 3.4.16.4, 3.4.21.-]

The pathway described above: Peptidoglycan biosynthesis - Streptomyces goshikiensis
KEGG pathway sgk00550
Class: Metabolism > Glycan biosynthesis and metabolism

Peptidoglycan is a macromolecule made of long aminosugar strands cross-linked by short peptides. It forms the cell wall in bacteria surrounding the cytoplasmic membrane. The glycan strands are typically comprised of repeating N-acetylglucosamine (GlcNAc) and N-acetylmuramic acid (MurNAc) disaccharides. Each MurNAc is linked to a peptide of three to five amino acid residues. Disaccharide subunits are first assembled on the cytoplasmic side of the bacterial membrane on a polyisoprenoid anchor (lipid I and II). Polymerization of disaccharide subunits by transglycosylases and cross-linking of glycan strands by transpeptidases occur on the other side of the membrane. Bacterial cell wall biosynthesis inhibitors form a major class of antibiotics.
